Target: FAM53A
Organism: Homo sapiens
Evidence: text mining, prediction, high-throughput screens or automatic expansion of pathway diagrams; not curated as such by hand
Identifier: Q6NSI3
Protein name: Protein FAM53A

Text-mined or predicted regulation:
Transcription factors without a cited paper, each regulates transcription of FAM53A: BRF2, HSF1, KDM5B, NR2F1 [ReMap, DoRothEA confidence D]; CEBPA, CTCF, E2F1, EGR1, ESR1, ETS1, FOS, FOXA1, HNF4A, TFAP2C, ZNF263 [PAZAR, DoRothEA confidence D]

Intercellular roles and location: intracellular